A KEGG organism pathway
Organism: Mycobacterium malmoense (Prokaryotes > Bacteria > Actinomycetota > Mycobacterium)
The steps and any description are KEGG's general ones. This genome's genes are matched to them by orthology.

[Genes]
- secD (K3U93_09595): protein translocase subunit SecD [K03072]
- secF (K3U93_09600): protein translocase subunit SecF [K03074]
- secE (K3U93_04040): preprotein translocase subunit SecE [K03073]
- secG (K3U93_10225): preprotein translocase subunit SecG [K03075]
- secY (K3U93_04555): preprotein translocase subunit SecY [K03076]
- yajC (K3U93_09590): preprotein translocase subunit YajC [K03210]
- yidC (K3U93_24615): membrane protein insertase YidC [K03217]
- secA (K3U93_05895): preprotein translocase subunit SecA [K03070; EC 7.4.2.8]
- secA2 (K3U93_12430): accessory Sec system translocase SecA2 [K03070; EC 7.4.2.8]
- ftsY (K3U93_07895): signal recognition particle-docking protein FtsY [K03110]
- ffh (K3U93_07930): signal recognition particle protein [K03106; EC 3.6.5.4]
- tatA (K3U93_13870): Sec-independent protein translocase subunit TatA [K03116]
- tatB (K3U93_18075): Sec-independent protein translocase protein TatB [K03117]
- tatC (K3U93_13865): twin-arginine translocase subunit TatC [K03118]

This pathway is Bacterial secretion system - Mycobacterium malmoense.
KEGG pathway mmam03070
Class: Environmental Information Processing > Membrane transport
